A KEGG organism pathway
Organism: Arthrobacter sp. PAMC25564 (Prokaryotes > Bacteria > Actinomycetota > Arthrobacter)
Derived from the reference map by orthology, which does not show that the pathway is active here.

Reaction sequence 1
(1) D-Glucose 1-phosphate => dTDP-glucose. dTTP + D-Glucose 1-phosphate <=> Diphosphate + dTDP-glucose (R02328, EC 2.7.7.24). Catalysed by glucose-1-phosphate thymidylyltransferase: rfbA (E5206_08435).
(2) dTDP-glucose => dTDP-4-oxo-6-deoxy-D-glucose. dTDP-glucose <=> dTDP-4-oxo-6-deoxy-D-glucose + H2O (R06513, EC 4.2.1.46). Catalysed by dTDP-glucose 4,6-dehydratase: rfbB (E5206_08475), E5206_13800.
(3) dTDP-4-oxo-6-deoxy-D-glucose <=> dTDP-4-dehydro-beta-L-rhamnose (R06514, EC 5.1.3.13). Catalysed by dTDP-4-dehydrorhamnose 3,5-epimerase/reductase: E5206_08480.
(4) dTDP-4-dehydro-beta-L-rhamnose => dTDP-L-rhamnose. dTDP-L-rhamnose + NADP+ <=> dTDP-4-dehydro-beta-L-rhamnose + NADPH + H+ (R02777, EC 1.1.1.133). Catalysed by dTDP-4-dehydrorhamnose 3,5-epimerase/reductase: E5206_08480.

Further reactions
D-Glucose 1-phosphate <=> D-Glucose 6-phosphate (R08639, EC 5.4.2.2). Catalysed by phosphoglucomutase: E5206_02335.
D-Glucose 6-phosphate <=> 1D-myo-Inositol 3-phosphate (R07324, EC 5.5.1.4). Catalysed by myo-inositol-1-phosphate synthase: E5206_07355.
1D-myo-Inositol 3-phosphate => myo-Inositol. 1D-myo-Inositol 3-phosphate + H2O <=> myo-Inositol + Orthophosphate (R01187, EC 3.1.3.25). Catalysed by myo-inositol-1(or 4)-monophosphatase: E5206_16900, E5206_18685.
myo-Inositol => 2,4,6/3,5-Pentahydroxycyclohexanone. myo-Inositol + NAD+ <=> 2,4,6/3,5-Pentahydroxycyclohexanone + NADH + H+ (R01183, EC 1.1.1.18). Catalysed by myo-inositol 2-dehydrogenase / D-chiro-inositol 1-dehydrogenase: E5206_13590, E5206_18570, E5206_18580, E5206_18625.
D-Glucose => D-Glucose 6-phosphate. ATP + D-Glucose <=> ADP + D-Glucose 6-phosphate (R00299, EC 2.7.1.2). Catalysed by glucokinase: E5206_02830, E5206_15685.

The pathway described above: Streptomycin biosynthesis - Arthrobacter sp. PAMC25564
KEGG pathway artp00521
Class: Metabolism > Biosynthesis of other secondary metabolites

Modules complete in this genome
dTDP-L-Rha biosynthesis, Glc-1P => dTDP-L-Rha (M00793)
